Secondary metabolism > betaines
Asparagus officinalis, MapMan bin assignment (PLAZA 5.0)

Identifier: 9.3
Parent bin: Secondary metabolism
Child terms with annotated genes: Secondary metabolism > betaines > glycinebetaine biosynthesis (3)

Secondary metabolism > betaines > glycinebetaine biosynthesis (3):
- evm.TU.AsparagusV1_03.3065.V1.1
- evm.TU.AsparagusV1_03.3068.V1.1
- evm.TU.AsparagusV1_05.2420.V1.1
